One subsystem of EMBL GEMs Capnocytophaga gingivalis ATCC 33624, a genome-scale metabolic model of Capnocytophaga gingivalis ATCC 33624: 3 reactions and 3 genes.
The model file names no subsystems; reactions are grouped by the subsystem or pathway that their identifiers have in BiGG, VMH, KEGG or MetaCyc, so a group may be only a fragment of its pathway.

- FMN + H2O → Phosphate + Riboflavin in the cytosol. ACP1 FMN (EC 3.1.3.2), encoded by WP_002666138.1.
- GTP + 3 H2O → Formate + 2 H+ + Diphosphate + 2 5 Diamino 6 hydroxy 4 5 phosphoribosylamino pyrimidine in the cytosol. GTP cyclohydrolase II, encoded by WP_002665448.1.
- H+ + H2O + 2 5 Diamino 6 hydroxy 4 5 phosphoribosylamino pyrimidine → 5-Amino-6-(5'-phosphoribosylamino)uracil + Ammonium in the cytosol. Diaminohydroxyphosphoribosylaminopyrimidine deaminase, encoded by WP_002668176.1.

Genes: WP_002666138.1, WP_002668176.1, WP_002665448.1

Subsystem: Riboflavin metabolism